Citrate cycle (TCA cycle) in Zymoseptoria brevis
Subsystem of Zymoseptoria_brevis_gca_000966595.ASM96659v1-M-810.5470989025257 (icakin/zt-temperature-prothioconazole), a genome-scale metabolic model of Zymoseptoria brevis. It holds 11 reactions and 12 genes.
The model file names no subsystems; reactions are grouped by the subsystem or pathway that their identifiers have in BiGG, VMH, KEGG or MetaCyc, so a group may be only a fragment of its pathway.

1. (S)-malate:NAD+ oxidoreductase (1.1.1.37|1.1.1.299)
   (S)-malate + NAD(1-) <=> H+ + NADH(2-) + oxaloacetate(2-)  (mitochondrion)
   Genes: KJX99211 or KJY02295
   KEGG R00342

2. acetyl-CoA:oxaloacetate C-acetyltransferase (thioester-hydrolysing) (2.3.3.1|2.3.3.3|2.3.3.16)
   acetyl-CoA(4-) + H2O + oxaloacetate(2-) => citrate(3-) + coenzyme A(4-) + H+  (mitochondrion)
   Genes: KJY01257 or KJY01195
   KEGG R00351

3. citrate hydro-lyase (cis-aconitate-forming) (4.2.1.3)
   citrate(3-) => cis-aconitate(3-) + H2O  (mitochondrion)
   Genes: KJY02256
   KEGG R01325

4. isocitrate hydro-lyase (cis-aconitate-forming) (4.2.1.3)
   cis-aconitate(3-) + H2O <=> isocitric acid  (mitochondrion)
   Genes: KJY02256
   KEGG R01900

5. isocitrate:NAD+ oxidoreductase (decarboxylating) (1.1.1.41|1.1.1.286)
   isocitric acid + NAD(1-) => 2-oxoglutarate + CO2 + NADH(2-)  (mitochondrion)
   Genes: KJX92261 or KJX95556
   KEGG R00709

6. acetyl-CoA:oxaloacetate C-acetyltransferase [(pro-S)-carboxymethyl-forming. ADP-phosphorylating] (2.3.3.8)
   ATP(4-) + citrate(3-) + coenzyme A(4-) => acetyl-CoA(4-) + ADP(3-) + oxaloacetate(2-) + phosphate  (cytosol)
   Genes: KJX97842
   KEGG R00352

7. (S)-malate:NAD+ oxidoreductase (1.1.1.37|1.1.1.299)
   (S)-malate + NAD(1-) <=> H+ + NADH(2-) + oxaloacetate(2-)  (cytosol)
   Genes: KJX99211 or KJY02295
   KEGG R00342

8. (S)-malate hydro-lyase (fumarate-forming) (4.2.1.2)
   fumarate(2-) + H2O => (S)-malate  (cytosol)
   Genes: KJX99713
   KEGG R01082

9. Succinate:CoA ligase (ADP-forming) (6.2.1.5)
   ADP(3-) + phosphate + succinyl-CoA => ATP(4-) + coenzyme A(4-) + succinate(2-)  (mitochondrion)
   Genes: KJX95121
   KEGG R00405

10. Complex II (1.3.5.1), EC 1.3.5.4
   ubiquinone-6 + succinate(2-) => fumarate(2-) + ubiquinol-6  (mitochondrion)
   Genes: KJX95290
   KEGG R02164

11. Pyruvate:carbon-dioxide ligase (ADP-forming) (6.4.1.1)
   ATP(4-) + hydrogencarbonate + pyruvate => ADP(3-) + H+ + oxaloacetate(2-) + phosphate  (cytosol)
   Genes: KJX98138
   KEGG R00344

Genes: KJX99211, KJY02295, KJX92261, KJX95556, KJX95290, KJY01257, KJY01195, KJX97842, KJX99713, KJY02256, KJX95121, KJX98138